A KEGG organism pathway
Organism: Theropithecus gelada (gelada) (Eukaryotes > Animals > Mammals > Primates)
Genes are placed on KEGG's reference pathway by orthology. The organism may not use every step.

[Interactions and regulation (reference wiring, genes placed by orthology)]
- L-Glutamate is linked to GRM1/GRM5, GRM2 group (GRM2, GRM3, GRM4, GRM6, GRM7, GRM8), GRIN3A group (GRIN3A, GRIN3B, GRIN1, GRIN2A, GRIN2B, GRIN2C, GRIN2D), GRIA1 group (GRIA1, GRIA2, GRIA3, GRIA4), GRIK1 group (GRIK1, GRIK2, GRIK3, GRIK4, GRIK5) and SLC1A1 group (SLC1A1, SLC1A2, SLC1A3, SLC1A6, SLC1A7) (relation type not given).
- GRM1/GRM5 activates GNAQ and GNAS/112632630 [GNAS].
- GNAQ activates PLCB3 group (PLCB3, PLCB2, PLCB1, PLCB4).
- PLCB3 group is linked to PRKCA/PRKCB/PRKCG via Diacylglycerol.
- GNAS/112632630 [GNAS] activates ADCY1 group (ADCY1, ADCY2, ADCY3, ADCY5, ADCY6, ADCY7, ADCY8, ADCY9, ADCY4).
- ADCY1 group is linked to PRKACG/PRKACA/PRKACB via 3',5'-Cyclic AMP.
- GRM2 group activates GNB5 group (GNB5, GNAI2, GNAI1, GNAI3, GNAO1, GNB1, GNB2, GNB3, GNG3, GNG4, GNG5, GNG7, GNG10, GNG11, GNGT1, GNGT2, GNG13, GNG2, GNG12, GNB4, GNG8, 112608663 [GNG10]).
- GNB5 group inhibits ADCY2 group (ADCY1, ADCY2, ADCY3, ADCY5, ADCY6, ADCY7, ADCY8, ADCY9, ADCY4, GABRR3, GABRR1, GABRR2).
- Calcium cation/Sodium cation is linked to GRIN3A group (relation type not given).
- Sodium cation is linked to GRIA1 group (relation type not given).
- L-Adrenaline/L-Noradrenaline is linked to ADRA1D/ADRA1B/ADRA1A, ADRB1/ADRB2, ADRA2A/ADRA2B/ADRA2C and SLC6A2 (relation type not given).
- ADRA1D/ADRA1B/ADRA1A activates GNA11/GNAQ.
- GNA11/GNAQ activates PLCB3 group.
- ADRA2A/ADRA2B/ADRA2C activates GNB5 group.
- GNB5 group inhibits ADCY1 group.
- ADRB1/ADRB2 activates GNAS/112632630 [GNAS].
- L-Adrenaline/L-Noradrenaline is linked to SLC18A1/SLC18A2 (relation type not given).
- Sodium cation/Calcium cation is linked to GRIK1 group (relation type not given).
- L-Glutamate is linked to SLC17A6/SLC17A7/SLC17A8 (relation type not given).
- Histamine is linked to HRH1, HRH2 and HRH3 (relation type not given).
- HRH3 activates GNB5 group.
- HRH2 activates GNAS/112632630 [GNAS].
- HRH1 activates GNA11/GNAQ.
- Histamine is linked to SLC18A1/SLC18A2 (relation type not given).
- 4-Aminobutanoate is linked to GABBR2/GABBR1, GABRR3 group (GABRR3, GABRR1, GABRR2, GABRA3, GABRA4, GABRA2, GABRA6, GABRA1, GABRA5, GABRB1, GABRB2, GABRB3, GABRD, GABRE, GABRG1, GABRG2, GABRG3, GABRP, GABRQ) and SLC6A1 group (SLC6A1, SLC6A11, SLC6A12, SLC6A13) (relation type not given).
- GABBR2/GABBR1 activates GNB5 group.
- Glycine is linked to GLRA1/GLRB/GLRA3 and SLC6A5/SLC6A9 (relation type not given).
- Cl- is linked to GLRA1/GLRB/GLRA3 (relation type not given).
- 4-Aminobutanoate is linked to SLC32A1 (relation type not given).
- ATP/ADP/UTP is linked to P2RY1 group (P2RY1, P2RY2, P2RY4, P2RY6, P2RY11) (relation type not given).
- P2RY1 group activates GNA11/GNAQ.
- ATP is linked to P2RY11 (relation type not given).
- P2RY11 activates GNAS/112632630 [GNAS].
- Acetylcholine is linked to CHRM1/CHRM3/CHRM5, CHRM2/CHRM4 and CHRNA3 group (CHRNA3, CHRNA4, CHRNA7, CHRNB2, CHRNB4, CHRNA6) (relation type not given).
- CHRM2/CHRM4 activates GNB5 group.
- CHRM1/CHRM3/CHRM5 activates GNA11/GNAQ.
- Glycine is linked to SLC32A1 (relation type not given).
- ADP/UDP-glucose is linked to P2RY13/P2RY12/P2RY14 (relation type not given).
- P2RY13/P2RY12/P2RY14 activates GNB5 group.
- ATP is linked to P2RX2 group (P2RX2, P2RX1, P2RX3, P2RX4, P2RX5, P2RX6) (relation type not given).
- ATP is linked to ADORA1 (relation type not given).
- ADORA1 activates GNAS/112632630 [GNAS].
- Adenosine is linked to ADORA2A/ADORA2B (relation type not given).
- ADORA2A/ADORA2B activates GNB5 group.
- Sodium cation/Calcium cation is linked to P2RX2 group (relation type not given).
- ACHE is linked to CHAT via Choline.
- CHAT is linked to SLC18A3 via Acetylcholine.
- Sodium cation/Calcium cation is linked to CHRNA3 group (relation type not given).
- POMC activates MC3R/MC4R.
- MC3R/MC4R activates GNAS/112632630 [GNAS].
- ATP is linked to SLC17A9 (relation type not given).
- Dopamine is linked to DRD1, DRD5, DRD2/DRD3/DRD4 and SLC6A3 (relation type not given).
- DRD1 activates GNAQ.
- DRD2/DRD3/DRD4 activates GNB5 group.
- GNB5 group inhibits ADCY5.
- DRD5 activates GNAL/GNAS/112632630 [GNAS].
- GNAL/GNAS/112632630 [GNAS] activates ADCY5.
- ADCY5 is linked to PRKACG/PRKACA/PRKACB via 3',5'-Cyclic AMP.
- Dopamine is linked to SLC18A1/SLC18A2 (relation type not given).
- AGRP inhibits MC3R/MC4R.
- POMC activates OGFRL1 group (OGFRL1, OGFR, OPRD1, OPRK1, OPRL1, OPRM1).
- OGFRL1 group activates GNB5 group.
- PDYN activates OGFRL1 group.
- PENK activates OGFRL1 group.
- PNOC activates OGFRL1 group.
- TAC4/TAC1 activates TACR1.
- TACR1 activates GNA11/GNAQ.
- Serotonin is linked to HTR2A/HTR2C/HTR2B, HTR4/HTR6/HTR7, HTR1D group (HTR1D, HTR1F, HTR1E, HTR1B, HTR1A, HTR5A, 112617130 [HTR5], 112617173 [HTR5]), HTR3A group (HTR3A, HTR3B, HTR3D, HTR3C, 112619175 [HTR3]) and SLC6A4 (relation type not given).
- HTR1D group activates GNB5 group.
- HTR4/HTR6/HTR7 activates GNAS/112632630 [GNAS].
- HTR2A/HTR2C/HTR2B activates GNA11/GNAQ.
- TAC1 activates TACR2.
- TACR2 activates GNA11/GNAQ.
- TAC3 activates TACR3.
- TACR3 activates GNA11/GNAQ.
- Sodium cation is linked to HTR3A group (relation type not given).
- Serotonin is linked to SLC18A1/SLC18A2 (relation type not given).

[Genes]
- CHAT (112631519): choline O-acetyltransferase isoform X1 [K00623; EC 2.3.1.6]
- ACHE (112620506): acetylcholinesterase isoform X1 [K01049; EC 3.1.1.7]
- PRKCA (112609643): protein kinase C alpha type [K02677; EC 2.7.11.13]
- CHRM1 (112605737): muscarinic acetylcholine receptor M1 [K04129]
- CHRM2 (112620879): muscarinic acetylcholine receptor M2 [K04130]
- CHRM3 (112611467): muscarinic acetylcholine receptor M3 [K04131]
- CHRM4 (112606774): muscarinic acetylcholine receptor M4 [K04132]
- CHRM5 (112627662): muscarinic acetylcholine receptor M5 [K04133]
- ADRA1A (112630076): alpha-1A adrenergic receptor isoform X1 [K04135]
- ADRA1B (112626945): alpha-1B adrenergic receptor [K04136]
- ADRA1D (112633462): alpha-1D adrenergic receptor [K04137]
- ADRA2A (112631627): adrenergic receptor alpha-2A [K04138]
- ADRA2B (112605101): adrenergic receptor alpha-2B [K04139]
- ADRA2C (112624958): adrenergic receptor alpha-2C [K04140]
- ADRB1 (112631736): beta-1 adrenergic receptor [K04141]
- ADRB2 (112626221): beta-2 adrenergic receptor [K04142]
- DRD1 (112626503): D(1A) dopamine receptor [K04144]
- DRD2 (112606471): D(2) dopamine receptor isoform X1 [K04145]
- DRD3 (112618986): dopamine receptor D3 [K04146]
- DRD4 (112606858): dopamine receptor D4 [K04147]
- HRH1 (112618735): histamine H1 receptor [K04149]
- HRH2 (112626543): histamine H2 receptor isoform X1 [K04150]
- HRH3 (112633268): histamine receptor H3 [K04151]
- HTR1D (112609042): 5-hydroxytryptamine receptor 1 [K04153]
- HTR1F (112619548): 5-hydroxytryptamine receptor 1 [K04153]
- HTR1E (112623340): 5-hydroxytryptamine receptor 1 [K04153]
- HTR1B (112623371): 5-hydroxytryptamine receptor 1 [K04153]
- HTR1A (112626388): 5-hydroxytryptamine receptor 1 [K04153]
- HTR2A (112611173): 5-hydroxytryptamine receptor 2A isoform X1 [K04157]
- HTR2C (112615650): 5-hydroxytryptamine receptor 2C isoform X1 [K04157]
- HTR2B (112636750): 5-hydroxytryptamine receptor 2B isoform X1 [K04157]
- HTR4 (112626315): 5-hydroxytryptamine receptor 4 isoform X1 [K04160]
- 112617130: 5-hydroxytryptamine receptor 5 [K04161]
- 112617173: 5-hydroxytryptamine receptor 5 [K04161]
- HTR5A (112620898): 5-hydroxytryptamine receptor 5A [K04161]
- HTR6 (112606283): 5-hydroxytryptamine receptor 6 [K04162]
- HTR7 (112631715): 5-hydroxytryptamine receptor 7 isoform X1 [K04163]
- MC3R (112633564): melanocortin 3 receptor [K04201]
- MC4R (112611574): melanocortin 4 receptor [K04202]
- OPRD1 (112635127): delta-type opioid receptor [K04213]
- OPRK1 (112630249): kappa-type opioid receptor [K04214]
- OPRM1 (112623161): mu-type opioid receptor [K04215]
- OPRL1 (112633235): nociceptin receptor [K04216]
- TACR1 (112604814): substance-P receptor [K04222]
- TACR2 (112631175): substance-K receptor isoform X1 [K04223]
- TACR3 (112624445): neuromedin-K receptor [K04224]
- ADORA1 (112611223): adenosine receptor A1 [K04265]
- ADORA2A (112633739): adenosine receptor A2a [K04266]
- ADORA2B (112609528): adenosine receptor A2b [K04267]
- P2RY2 (112606701): P2Y purinoceptor 2 [K04269]
- P2RY1 (112619046): P2Y purinoceptor 1 [K04270]
- P2RY4 (112616206): P2Y purinoceptor 4 [K04271]
- P2RY6 (112606468): P2Y purinoceptor 6 [K04272]
- P2RY12 (112618796): P2Y purinoceptor 12 [K04298]
- P2RY14 (112618798): P2Y purinoceptor 14 [K04299]
- PRKACG (112608183): cAMP-dependent protein kinase catalytic subunit gamma [K04345; EC 2.7.11.11]
- PRKACA (112612552): cAMP-dependent protein kinase catalytic subunit alpha isoform X1 [K04345; EC 2.7.11.11]
- PRKACB (112618864): cAMP-dependent protein kinase catalytic subunit beta isoform X1 [K04345; EC 2.7.11.11]
- GNG12 (112624588): guanine nucleotide-binding protein G(I)/G(S)/G(O) subunit gamma-12 [K04347]
- GNAO1 (112614138): guanine nucleotide-binding protein G(o) subunit alpha isoform X1 [K04534]
- GNB1 (112632175): guanine nucleotide-binding protein G(I)/G(S)/G(T) subunit beta-1 isoform X1 [K04536]
- GNB2 (112620636): guanine nucleotide-binding protein G(I)/G(S)/G(T) subunit beta-2 [K04537]
- GNB4 (112619070): guanine nucleotide-binding protein subunit beta-4 [K04538]
- GNB5 (112627568): guanine nucleotide-binding protein subunit beta-5 [K04539]
- GNG3 (112606716): guanine nucleotide-binding protein G(I)/G(S)/G(O) subunit gamma-3 [K04540]
- GNG4 (112627501): guanine nucleotide-binding protein G(I)/G(S)/G(O) subunit gamma-4 [K04541]
- GNG5 (112623092): guanine nucleotide-binding protein G(I)/G(S)/G(O) subunit gamma-5 [K04542]
- GNG7 (112613438): guanine nucleotide-binding protein G(I)/G(S)/G(O) subunit gamma-7 [K04543]
- GNG8 (112612425): guanine nucleotide-binding protein G(I)/G(S)/G(O) subunit gamma-8 [K04544]
- GNG10 (112608393): guanine nucleotide-binding protein G(I)/G(S)/G(O) subunit gamma-10 [K04545]
- 112608663: guanine nucleotide-binding protein G(I)/G(S)/G(O) subunit gamma-10 [K04545]
- GNG11 (112621764): guanine nucleotide-binding protein G(I)/G(S)/G(O) subunit gamma-11 [K04546]
- GNG13 (112614614): guanine nucleotide-binding protein G(I)/G(S)/G(O) subunit gamma-13 [K04547]
- GNGT1 (112621057): guanine nucleotide-binding protein G(T) subunit gamma-T1 [K04548]
- GNGT2 (112609503): guanine nucleotide-binding protein G(I)/G(S)/G(O) subunit gamma-T2 [K04549]
- GRM1 (112622646): metabotropic glutamate receptor 1 [K04603]
- GRM5 (112606361): metabotropic glutamate receptor 5 [K04604]
- GRM2 (112618768): metabotropic glutamate receptor 2 [K04605]
- GRM3 (112620555): metabotropic glutamate receptor 3 [K04606]
- GRM4 (112622817): metabotropic glutamate receptor 4 [K04607]
- GRM6 (112626199): metabotropic glutamate receptor 6 [K04608]
- GRM7 (112618588): metabotropic glutamate receptor 7 [K04609]
- GRM8 (112620481): metabotropic glutamate receptor 8 [K04610]
- GABBR2 (112608468): gamma-aminobutyric acid type B receptor subunit 2 [K04615]
- GABBR1 (112622302): gamma-aminobutyric acid type B receptor subunit 1 isoform X1 [K04615]
- GNAI2 (112618989): guanine nucleotide-binding protein G(i) subunit alpha-2 isoform X1 [K04630]
- GNAI1 (112620903): guanine nucleotide-binding protein G(i) subunit alpha-1 isoform X1 [K04630]
- GNAI3 (112625820): guanine nucleotide-binding protein G(k) subunit alpha [K04630]
- GNAS (112632629): guanine nucleotide-binding protein G(s) subunit alpha isoforms XLas isoform X1 [K04632]
- 112632630: guanine nucleotide-binding protein G(s) subunit alpha [K04632]
- GNAL (112611291): guanine nucleotide-binding protein G(olf) subunit alpha isoform X1 [K04633]
- GNAQ (112607858): guanine nucleotide-binding protein G(q) subunit alpha [K04634]
- GNA11 (112612879): guanine nucleotide-binding protein subunit alpha-11 isoform X1 [K04635]
- CHRNA3 (112627591): nicotinic acetylcholine receptor alpha-3 [K04805]
- CHRNA4 (112633284): nicotinic acetylcholine receptor alpha-4 [K04806]
- CHRNA6 (112630360): nicotinic acetylcholine receptor alpha-6 [K04808]
- CHRNA7 (112627602): neuronal acetylcholine receptor subunit alpha-7 isoform X1 [K04809]
- CHRNB2 (112618218): nicotinic acetylcholine receptor beta-2 [K04813]
- CHRNB4 (112627841): nicotinic acetylcholine receptor beta-4 [K04815]
- HTR3A (112606418): 5-hydroxytryptamine receptor 3 [K04819]
- HTR3B (112606783): 5-hydroxytryptamine receptor 3 [K04819]
- 112619175: 5-hydroxytryptamine receptor 3 [K04819]
- HTR3D (112619236): 5-hydroxytryptamine receptor 3 [K04819]
- HTR3C (112619360): 5-hydroxytryptamine receptor 3 [K04819]
- SLC6A1 (112618493): sodium- and chloride-dependent GABA transporter 1 isoform X1 [K05034]
- SLC6A2 (112614206): solute carrier family 6 (neurotransmitter transporter, noradrenalin) member 2 [K05035]
- SLC6A3 (112625992): sodium-dependent dopamine transporter [K05036]
- SLC6A4 (112609622): solute carrier family 6 (neurotransmitter transporter, serotonin) member 4 [K05037]
- SLC6A5 (112606610): solute carrier family 6 (neurotransmitter transporter, glycine) member 5/9 [K05038]
- SLC6A9 (112611942): solute carrier family 6 (neurotransmitter transporter, glycine) member 5/9 [K05038]
- SLC6A11 (112618811): sodium- and chloride-dependent GABA transporter 3 isoform X1 [K05044]
- SLC6A12 (112634526): sodium- and chloride-dependent betaine transporter [K05045]
- SLC6A13 (112634024): sodium- and chloride-dependent GABA transporter 2 isoform X1 [K05046]
- GABRA3 (112615693): gamma-aminobutyric acid receptor subunit alpha-3 [K05175]
- GABRA4 (112624580): gamma-aminobutyric acid receptor subunit alpha-4 isoform X1 [K05175]
- GABRA2 (112624668): gamma-aminobutyric acid receptor subunit alpha-2 isoform X1 [K05175]
- GABRA6 (112626042): gamma-aminobutyric acid receptor subunit alpha-6 isoform X1 [K05175]
- GABRA1 (112626559): gamma-aminobutyric acid receptor subunit alpha-1 [K05175]
- GABRA5 (112627608): gamma-aminobutyric acid receptor subunit alpha-5 [K05175]
- GABRB1 (112624581): gamma-aminobutyric acid receptor subunit beta-1 isoform X1 [K05181]
- GABRB2 (112626085): gamma-aminobutyric acid receptor subunit beta-2 isoform X1 [K05181]
- GABRB3 (112627893): gamma-aminobutyric acid receptor subunit beta-3 isoform X1 [K05181]
- GABRD (112627607): gamma-aminobutyric acid receptor subunit delta [K05184]
- GABRE (112616542): gamma-aminobutyric acid receptor subunit epsilon [K05185]
- GABRG1 (112624934): gamma-aminobutyric acid receptor subunit gamma-1 isoform X1 [K05186]
- GABRG2 (112626448): gamma-aminobutyric acid receptor subunit gamma-2 isoform X1 [K05186]
- GABRG3 (112627721): gamma-aminobutyric acid receptor subunit gamma-3 [K05186]
- GABRP (112625994): gamma-aminobutyric acid receptor subunit pi [K05189]
- GABRR3 (112619479): gamma-aminobutyric acid receptor subunit rho-3 [K05190]
- GABRR1 (112623016): gamma-aminobutyric acid receptor subunit rho-1 isoform X1 [K05190]
- GABRR2 (112623380): gamma-aminobutyric acid receptor subunit rho-2 isoform X1 [K05190]
- GABRQ (112615306): gamma-aminobutyric acid receptor subunit theta [K05192]
- GLRA1 (112625699): glycine receptor alpha-1 [K05193]
- GLRA3 (112624945): glycine receptor alpha-3 [K05195]
- GLRB (112624608): glycine receptor beta [K05196]
- GRIA1 (112626327): glutamate receptor 1 [K05197]
- GRIA2 (112624741): glutamate receptor 2 [K05198]
- GRIA3 (112616360): glutamate receptor 3 [K05199]
- GRIA4 (112606767): glutamate receptor 4 [K05200]
- GRIK1 (112620457): glutamate receptor, ionotropic kainate 1 [K05201]
- GRIK2 (112622454): glutamate receptor, ionotropic kainate 2 [K05202]
- GRIK3 (112628955): glutamate receptor, ionotropic kainate 3 [K05203]
- GRIK4 (112606363): glutamate receptor, ionotropic kainate 4 [K05204]
- GRIK5 (112612102): glutamate receptor, ionotropic kainate 5 [K05205]
- GRIN1 (112608539): glutamate receptor ionotropic, NMDA 1 [K05208]
- GRIN2A (112614685): glutamate receptor ionotropic, NMDA 2A isoform X1 [K05209]
- GRIN2B (112634692): glutamate receptor ionotropic, NMDA 2B [K05210]
- GRIN2C (112609260): glutamate receptor ionotropic, NMDA 2C [K05211]
- GRIN2D (112612853): glutamate receptor ionotropic, NMDA 2D [K05212]
- GRIN3A (112608620): glutamate receptor ionotropic, NMDA 3A [K05213]
- GRIN3B (112612290): glutamate receptor ionotropic, NMDA 3B [K05214]
- P2RX1 (112609630): P2X purinoceptor 1 [K05215]
- P2RX2 (112634976): P2X purinoceptor 2 [K05216]
- P2RX3 (112606682): P2X purinoceptor 3 [K05217]
- P2RX4 (112635290): P2X purinoceptor 4 isoform X1 [K05218]
- P2RX5 (112610170): P2X purinoceptor 5 [K05219]
- P2RX6 (112632790): P2X purinoceptor 6 isoform X1 [K05221]
- POMC (112605009): pro-opiomelanocortin [K05228]
- AGRP (112614409): agouti-related protein [K05231]
- TAC1 (112620899): protachykinin-1 isoform X1 [K05239]
- TAC3 (112635271): tachykinin-3 isoform X1 [K05240]
- TAC4 (112615170): LOW QUALITY PROTEIN: tachykinin-4 [K05241]
- SLC1A1 (112607978): solute carrier family 1 (neuronal/epithelial high affinity glutamate transporter), member 1 [K05612]
- SLC1A2 (112605599): solute carrier family 1 (glial high affinity glutamate transporter), member 2 [K05613]
- SLC1A3 (112626938): solute carrier family 1 (glial high affinity glutamate transporter), member 3 [K05614]
- SLC1A6 (112612028): solute carrier family 1 (high affinity glutamate/aspartate transporter), member 6 [K05617]
- SLC1A7 (112630653): solute carrier family 1 (glutamate transporter), member 7 [K05618]
- DRD5 (112624598): D(1B) dopamine receptor [K05840]
- PLCB3 (112607332): 1-phosphatidylinositol 4,5-bisphosphate phosphodiesterase beta-3 isoform X1 [K05858; EC 3.1.4.11]
- PLCB2 (112627584): 1-phosphatidylinositol 4,5-bisphosphate phosphodiesterase beta-2 isoform X1 [K05858; EC 3.1.4.11]
- PLCB1 (112633067): 1-phosphatidylinositol 4,5-bisphosphate phosphodiesterase beta-1 isoform X1 [K05858; EC 3.1.4.11]
- PLCB4 (112633206): 1-phosphatidylinositol 4,5-bisphosphate phosphodiesterase beta-4 isoform X1 [K05858; EC 3.1.4.11]
- GNB3 (112634141): guanine nucleotide-binding protein G(I)/G(S)/G(T) subunit beta-3 isoform X1 [K07825]
- GNG2 (112629356): guanine nucleotide-binding protein G(I)/G(S)/G(O) subunit gamma-2 isoform X1 [K07826]
- ADCY1 (112620936): adenylate cyclase type 1 isoform X1 [K08041; EC 4.6.1.1]
- ADCY2 (112625956): adenylate cyclase type 2 [K08042; EC 4.6.1.1]
- ADCY3 (112604540): adenylate cyclase type 3 isoform X1 [K08043; EC 4.6.1.1]
- ADCY4 (112629482): adenylate cyclase type 4 [K08044; EC 4.6.1.1]
- ADCY5 (112618524): adenylate cyclase type 5 [K08045; EC 4.6.1.1]
- ADCY6 (112635149): adenylate cyclase type 6 [K08046; EC 4.6.1.1]
- ADCY7 (112613998): adenylate cyclase type 7 isoform X1 [K08047; EC 4.6.1.1]
- ADCY8 (112630332): adenylate cyclase type 8 isoform X1 [K08048; EC 4.6.1.1]
- ADCY9 (112614524): adenylate cyclase type 9 [K08049; EC 4.6.1.1]
- SLC18A1 (112630291): chromaffin granule amine transporter isoform X1 [K08155]
- SLC18A2 (112631529): synaptic vesicular amine transporter [K08155]
- P2RY11 (112613574): P2Y purinoceptor 11 [K08387]
- P2RY13 (112618795): P2Y purinoceptor 13 [K08388]
- SLC17A6 (112606457): MFS transporter, ACS family, solute carrier family 17 (sodium-dependent inorganic phosphate cotransporter), member 6/7/8 [K12302]
- SLC17A7 (112612497): MFS transporter, ACS family, solute carrier family 17 (sodium-dependent inorganic phosphate cotransporter), member 6/7/8 [K12302]
- SLC17A8 (112635065): MFS transporter, ACS family, solute carrier family 17 (sodium-dependent inorganic phosphate cotransporter), member 6/7/8 [K12302]
- SLC17A9 (112633095): MFS transporter, ACS family, solute carrier family 17 (sodium-dependent inorganic phosphate cotransporter), member 9 [K12303]
- SLC5A7 (112604910): solute carrier family 5 (high affinity choline transporter), member 7 [K14387]
- SLC18A3 (112631520): MFS transporter, DHA1 family, solute carrier family 18 (vesicular acetylcholine transporter), member A3 [K14636]
- SLC32A1 (112633258): vesicular inhibitory amino acid transporter [K15015]
- PDYN (112633316): proenkephalin-B [K15840]
- PENK (112629980): proenkephalin-A isoform X1 [K18832]
- PRKCB (112614190): protein kinase C beta type isoform X1 [K19662; EC 2.7.11.13]
- PRKCG (112613317): protein kinase C gamma type [K19663; EC 2.7.11.13]
- PNOC (112630232): prepronociceptin isoform X1 [K25696]
- OGFRL1 (112623198): opioid growth factor receptor [K27951]
- OGFR (112632611): opioid growth factor receptor [K27951]

This pathway is Neuroactive ligand signaling - Theropithecus gelada (gelada).
KEGG pathway tge04082
Class: Environmental Information Processing > Signaling molecules and interaction
